L-threonine biosynthesis in Paramesorhizobium salinisoli

Class: Amino-acid biosynthesis. Proteins placed by automatic annotation (unreviewed entries).

Sub-pathway: L-threonine from L-aspartate
Step 1 of 5: aspartate kinase (EC 2.7.2.4). Genes: DUT91_19040 (A0A368JZB5)
  L-aspartate + ATP = 4-phospho-L-aspartate + ADP [RHEA:23776]
Step 2 of 5: aspartate-semialdehyde dehydrogenase (EC 1.2.1.11). Genes: asd (DUT91_18930, A0A368K3A3)
  L-aspartate 4-semialdehyde + phosphate + NADP(+) = 4-phospho-L-aspartate + NADPH + H(+) [RHEA:24284]
Step 4 of 5: homoserine kinase (EC 2.7.1.39). Genes: thrB (DUT91_13890, A0A368K2C6)
  L-homoserine + ATP = O-phospho-L-homoserine + ADP + H(+) [RHEA:13985]
Step 5 of 5: threonine synthase (EC 4.2.3.1). Genes: DUT91_13850 (A0A368K4F7)
  O-phospho-L-homoserine + H2O = L-threonine + phosphate [RHEA:10840]

Not placed at a step:
Other members. Genes: DUT91_07860 (A0A368K4A6), DUT91_07440 (A0A368K4J8)
